Minicystis-rosea (paromita98/RECONSTRUCTION-OF-GENOME-SCALE-METABOLIC-MODEL): methyl indole-3-acetate interconversion
Organism: Minicystis rosea
7 reactions.

1. Retinyl-palmitate palmitohydrolase (rxn01702_c0), EC 3.1.1.1
   H2O + Retinol palmitate <-> H+ + Palmitate + Retinol  (cytosol)

2. cocaine benzoylhydrolase (rxn04559_c0), EC 3.1.1.1
   H2O + Cocaine <-> H+ + Benzoate + Methyl ecgonine  (cytosol)

3. Lidocaine amidohydrolase (rxn11828_c0), EC 3.1.1.1
   H2O + Lidocaine <-> H+ + 2,6-DMA + N,N-Diethylglycine  (cytosol)

4. Monoethylglycinexylidide amidohydrolase (rxn12033_c0), EC 3.1.1.1
   H2O + Monoethylglycinexylidide <-> H+ + N-Ethylglycine + 2,6-DMA  (cytosol)

5. capecitabine hydrolase (rxn12023_c0), EC 3.1.1.1
   H2O + Capecitabine -> CO2 + 5'-Deoxy-5-fluorocytidine + 1-Pentanol  (cytosol)

6. rxn12028 (rxn12028_c0), EC 3.1.1.1
   H2O + Irinotecan <-> H+ + SN-38 + 1,4'-Bipiperidine-1'-carboxylic acid  (cytosol)

7. rxn12030 (rxn12030_c0), EC 3.1.1.1
   H2O + NPC <-> H+ + SN-38 + 4-Amino-1-piperidinecarboxylic acid  (cytosol)